DTDP-L-rhamnose biosynthesis in Gemmobacter megaterium

Class: Carbohydrate biosynthesis. Proteins placed by automatic annotation (unreviewed entries).

Member: dTDP-4-dehydrorhamnose 3,5-epimerase (EC 5.1.3.13). Genes: SAMN05421774_11142 (A0A1N7QH90)
  dTDP-4-dehydro-6-deoxy-alpha-D-glucose = dTDP-4-dehydro-beta-L-rhamnose [RHEA:16969]
Member: dTDP-4-dehydrorhamnose reductase (EC 1.1.1.133). Genes: SAMN05421774_11144 (A0A1N7QHJ0)
  dTDP-beta-L-rhamnose + NADP(+) = dTDP-4-dehydro-beta-L-rhamnose + NADPH + H(+) [RHEA:21796]
